Pathway: C5-Branched dibasic acid metabolism - Stygiolobus caldivivus
KEGG pathway csty00660
Organism: Stygiolobus caldivivus (Prokaryotes > Archaea > Thermoproteota > Stygiolobus)
Genes are placed on KEGG's reference pathway by orthology. The organism may not use every step.
Class: Metabolism > Carbohydrate metabolism

Isoleucine biosynthesis, pyruvate => 2-oxobutanoate (module M00535, partly present)
(1) Pyruvate => (R)-2-Methylmalate. Reaction R07399. No gene is listed for this step.
(2) (R)-2-Methylmalate <=> 2-Methylmaleate. (R)-2-Methylmalate <=> 2-Methylmaleate + H2O (R03896, EC 4.2.1.35). Catalysed by 3-isopropylmalate/(R)-2-methylmalate dehydratase large subunit: KN1_17330; 3-isopropylmalate/(R)-2-methylmalate dehydratase small subunit: KN1_17320.
(3) 2-Methylmaleate <=> D-erythro-3-Methylmalate. 2-Methylmaleate + H2O <=> D-erythro-3-Methylmalate (R03898, EC 4.2.1.35). Catalysed by 3-isopropylmalate/(R)-2-methylmalate dehydratase large subunit: KN1_17330; 3-isopropylmalate/(R)-2-methylmalate dehydratase small subunit: KN1_17320.
(4) D-erythro-3-Methylmalate <=> 2-Oxobutanoate. 2-Oxobutanoate + CO2 + NADH + H+ <=> D-erythro-3-Methylmalate + NAD+ (R00994, EC 1.1.1.85). Catalysed by 3-isopropylmalate dehydrogenase: KN1_19310.

Further reactions
- Pyruvate => (S)-2-Acetolactate. (S)-2-Acetolactate + CO2 <=> 2 Pyruvate (R00226, EC 2.2.1.6). Catalysed by acetolactate synthase I/II/III large subunit: KN1_26420, KN1_09070.
- Itaconate <=> Itaconyl-CoA. ATP + Itaconate + CoA <=> ADP + Orthophosphate + Itaconyl-CoA (R02404, EC 6.2.1.5). Catalysed by succinyl-CoA synthetase alpha subunit: KN1_15260; succinyl-CoA synthetase beta subunit: KN1_15250.
